Organism: Arabidopsis thaliana. Proteins placed by automatic annotation (unreviewed entries).

Sub-pathway: D-ribose 5-phosphate from beta-D-ribopyranose
Step 2 of 2: ribokinase (EC 2.7.1.15). Genes: RBSK (At1g17160, A8MQX7)
  D-ribose + ATP = D-ribose 5-phosphate + ADP + H(+) [RHEA:13697]

Pathway: D-ribose degradation (carbohydrate metabolism) in Arabidopsis thaliana.
